Regulon: Kalax.0031s0038 targets
Species: Kalanchoe marnieriana
Database: PlantRegMap
Method: promoter scan with the factor's binding motif, no further support

Genes with the motif in their promoter (304):
Kalax.0002s0002 Kalax.0002s0019 Kalax.0002s0145 Kalax.0002s0193 Kalax.0002s0247 Kalax.0002s0270 Kalax.0003s0026 Kalax.0003s0155 Kalax.0003s0177 Kalax.0004s0206 Kalax.0004s0327 Kalax.0005s0069 Kalax.0006s0088 Kalax.0006s0229 Kalax.0007s0048 Kalax.0007s0189 Kalax.0008s0013 Kalax.0008s0030 Kalax.0009s0186 Kalax.0010s0029 Kalax.0010s0261 Kalax.0015s0103 Kalax.0015s0120 Kalax.0016s0197 Kalax.0018s0037
Kalax.0018s0054 Kalax.0020s0053 Kalax.0021s0011 Kalax.0021s0017 Kalax.0021s0038 Kalax.0021s0045 Kalax.0021s0068 Kalax.0023s0145 Kalax.0024s0091 Kalax.0025s0007 Kalax.0026s0064 Kalax.0026s0070 Kalax.0026s0099 Kalax.0028s0058 Kalax.0028s0094 Kalax.0028s0136 Kalax.0029s0139 Kalax.0030s0115 Kalax.0030s0138 Kalax.0031s0011 Kalax.0032s0029 Kalax.0032s0057 Kalax.0034s0038 Kalax.0035s0031 Kalax.0035s0114
Kalax.0036s0047 Kalax.0037s0008 Kalax.0037s0119 Kalax.0037s0146 Kalax.0038s0038 Kalax.0038s0144 Kalax.0041s0011 Kalax.0043s0125 Kalax.0044s0045 Kalax.0044s0162 Kalax.0047s0109 Kalax.0048s0059 Kalax.0048s0118 Kalax.0054s0031 Kalax.0054s0096 Kalax.0054s0098 Kalax.0054s0105 Kalax.0056s0110 Kalax.0056s0116 Kalax.0057s0150 Kalax.0057s0157 Kalax.0058s0003 Kalax.0060s0059 Kalax.0065s0115 Kalax.0066s0013
Kalax.0066s0036 Kalax.0066s0070 Kalax.0067s0050 Kalax.0068s0095 Kalax.0069s0005 Kalax.0072s0005 Kalax.0078s0046 Kalax.0080s0009 Kalax.0081s0070 Kalax.0084s0036 Kalax.0087s0028 Kalax.0089s0037 Kalax.0093s0067 Kalax.0099s0009 Kalax.0100s0106 Kalax.0101s0017 Kalax.0101s0029 Kalax.0102s0056 Kalax.0102s0104 Kalax.0108s0051 Kalax.0110s0066 Kalax.0111s0053 Kalax.0112s0043 Kalax.0114s0030 Kalax.0115s0064
Kalax.0118s0035 Kalax.0119s0024 Kalax.0119s0027 Kalax.0121s0011 Kalax.0121s0041 Kalax.0122s0041 Kalax.0124s0021 Kalax.0124s0034 Kalax.0126s0020 Kalax.0128s0043 Kalax.0137s0085 Kalax.0138s0007 Kalax.0138s0017 Kalax.0139s0067 Kalax.0140s0020 Kalax.0142s0060 Kalax.0142s0071 Kalax.0144s0016 Kalax.0145s0039 Kalax.0146s0025 Kalax.0149s0003 Kalax.0150s0046 Kalax.0152s0033 Kalax.0155s0017 Kalax.0157s0053
Kalax.0158s0004 Kalax.0162s0020 Kalax.0162s0100 Kalax.0163s0003 Kalax.0164s0024 Kalax.0165s0050 Kalax.0172s0013 Kalax.0178s0032 Kalax.0178s0049 Kalax.0179s0074 Kalax.0180s0021 Kalax.0182s0026 Kalax.0182s0068 Kalax.0182s0074 Kalax.0193s0009 Kalax.0197s0036 Kalax.0198s0018 Kalax.0201s0021 Kalax.0203s0044 Kalax.0206s0050 Kalax.0210s0001 Kalax.0210s0059 Kalax.0213s0023 Kalax.0220s0016 Kalax.0223s0019
Kalax.0224s0005 Kalax.0232s0016 Kalax.0233s0048 Kalax.0235s0005 Kalax.0240s0009 Kalax.0240s0035 Kalax.0241s0003 Kalax.0241s0013 Kalax.0241s0046 Kalax.0241s0068 Kalax.0245s0027 Kalax.0250s0031 Kalax.0256s0043 Kalax.0258s0066 Kalax.0283s0043 Kalax.0289s0015 Kalax.0296s0034 Kalax.0299s0022 Kalax.0304s0016 Kalax.0304s0032 Kalax.0308s0037 Kalax.0314s0036 Kalax.0317s0018 Kalax.0318s0002 Kalax.0318s0028
Kalax.0318s0029 Kalax.0318s0034 Kalax.0320s0026 Kalax.0321s0028 Kalax.0322s0038 Kalax.0325s0010 Kalax.0328s0008 Kalax.0328s0025 Kalax.0335s0016 Kalax.0341s0013 Kalax.0341s0014 Kalax.0341s0043 Kalax.0347s0004 Kalax.0362s0039 Kalax.0362s0043 Kalax.0363s0045 Kalax.0365s0012 Kalax.0368s0006 Kalax.0371s0033 Kalax.0371s0036 Kalax.0375s0008 Kalax.0380s0029 Kalax.0383s0008 Kalax.0386s0034 Kalax.0390s0008
Kalax.0393s0035 Kalax.0393s0036 Kalax.0394s0011 Kalax.0407s0010 Kalax.0423s0005 Kalax.0423s0025 Kalax.0424s0005 Kalax.0424s0009 Kalax.0426s0012 Kalax.0434s0003 Kalax.0437s0022 Kalax.0441s0027 Kalax.0450s0003 Kalax.0450s0004 Kalax.0464s0005 Kalax.0476s0032 Kalax.0483s0008 Kalax.0484s0029 Kalax.0486s0008 Kalax.0489s0024 Kalax.0494s0007 Kalax.0496s0026 Kalax.0503s0008 Kalax.0506s0002 Kalax.0509s0016
Kalax.0509s0028 Kalax.0510s0005 Kalax.0511s0002 Kalax.0511s0018 Kalax.0529s0005 Kalax.0533s0002 Kalax.0573s0010 Kalax.0578s0017 Kalax.0579s0001 Kalax.0580s0011 Kalax.0587s0004 Kalax.0593s0009 Kalax.0599s0014 Kalax.0599s0015 Kalax.0606s0006 Kalax.0616s0023 Kalax.0619s0001 Kalax.0620s0006 Kalax.0635s0010 Kalax.0635s0014 Kalax.0653s0004 Kalax.0661s0033 Kalax.0666s0011 Kalax.0707s0008 Kalax.0708s0010
Kalax.0711s0013 Kalax.0720s0003 Kalax.0722s0013 Kalax.0735s0012 Kalax.0746s0012 Kalax.0759s0002 Kalax.0771s0004 Kalax.0773s0032 Kalax.0789s0009 Kalax.0791s0009 Kalax.0808s0010 Kalax.0808s0011 Kalax.0835s0009 Kalax.0854s0007 Kalax.0854s0008 Kalax.0859s0002 Kalax.0863s0001 Kalax.0877s0004 Kalax.0878s0001 Kalax.0882s0005 Kalax.0882s0006 Kalax.0889s0008 Kalax.0899s0008 Kalax.0921s0004 Kalax.0932s0001
Kalax.0938s0018 Kalax.0989s0001 Kalax.0995s0002 Kalax.1005s0004 Kalax.1007s0009 Kalax.1009s0007 Kalax.1015s0003 Kalax.1021s0007 Kalax.1155s0002 Kalax.1161s0009 Kalax.1172s0004 Kalax.1202s0014 Kalax.1230s0005 Kalax.1253s0002 Kalax.1260s0003 Kalax.1263s0009 Kalax.1281s0005 Kalax.1290s0007 Kalax.1306s0002 Kalax.1318s0002 Kalax.1322s0001 Kalax.1328s0003 Kalax.1378s0003 Kalax.1390s0001 Kalax.1450s0001
Kalax.1540s0001 Kalax.1584s0002 Kalax.1628s0001 Kalax.1670s0005
